EMBL GEMs Gordonia paraffinivorans NBRC 108238: Membrane Lipid Metabolism
Organism: Gordonia paraffinivorans NBRC 108238
38 reactions and 32 genes.
The model file names no subsystems; reactions are grouped by the subsystem or pathway that their identifiers have in BiGG, VMH, KEGG or MetaCyc, so a group may be only a fragment of its pathway.

1. Acetyl-CoA acyltransferase (hexadecanoyl-CoA), (r) (ACACT8r)
   3-Oxooctadecanoyl-CoA + CoA ⇌ Acetyl-CoA + Palmitoyl-CoA (n-C16:0CoA)  (cytosol)
   Genes: E1P53_RS14180 [WP_006900180_1] or E1P53_RS18415 [WP_006900462_1] or WP_006900928.1

2. Acetyl-CoA C-acetyltransferase (ACACT1r), EC 2.3.1.9
   2 Acetyl-CoA ⇌ Acetoacetyl-CoA + CoA  (cytosol)
   Genes: WP_006899516.1 or E1P53_RS14180 [WP_006900180_1] or E1P53_RS18415 [WP_006900462_1] or WP_006900928.1 or WP_006902177.1 or WP_040526981.1

3. 3-ketoacyl-CoA thiolase (KAT1), EC 2.3.1.9
   Acetoacetyl-CoA + CoA → 2 Acetyl-CoA  (cytosol)
   Genes: E1P53_RS14180 [WP_006900180_1] or WP_006900458.1 or WP_006900928.1

4. Acetyl-CoA C-acyltransferase (butanoyl-CoA) (r) (ACACT2r), EC 2.3.1.9
   Acetyl-CoA + Butanoyl-CoA ⇌ 3-Oxohexanoyl-CoA + CoA  (cytosol)
   Genes: E1P53_RS14180 [WP_006900180_1] or E1P53_RS18415 [WP_006900462_1] or WP_006900928.1 or WP_006901470.1 or WP_006902177.1

5. Acetyl-CoA C-acyltransferase (hexanoyl-CoA) (r) (ACACT3r), EC 2.3.1.9
   Acetyl-CoA + Hexanoyl-CoA (n-C6:0CoA) ⇌ 3-Oxooctanoyl-CoA + CoA  (cytosol)
   Genes: E1P53_RS14180 [WP_006900180_1] or E1P53_RS18415 [WP_006900462_1] or WP_006900928.1 or WP_006901470.1 or WP_006902177.1

6. Acetyl-CoA C-acyltransferase (octanoyl-CoA) (r) (ACACT4r), EC 2.3.1.9
   Acetyl-CoA + Octanoyl-CoA (n-C8:0CoA) ⇌ 3-Oxodecanoyl-CoA + CoA  (cytosol)
   Genes: E1P53_RS14180 [WP_006900180_1] or E1P53_RS18415 [WP_006900462_1] or WP_006900928.1 or WP_006901470.1 or WP_006902177.1

7. Acetyl-CoA C-acyltransferase (dodecanoyl-CoA) (r) (ACACT6r), EC 2.3.1.9
   Acetyl-CoA + Dodecanoyl-CoA (n-C12:0CoA) ⇌ 3-Oxotetradecanoyl-CoA + CoA  (cytosol)
   Genes: E1P53_RS14180 [WP_006900180_1] or E1P53_RS18415 [WP_006900462_1] or WP_006900928.1 or WP_006902177.1

8. Acetyl-CoA C-acyltransferase (tetradecanoyl-CoA) (r) (ACACT7r), EC 2.3.1.9
   Acetyl-CoA + Tetradecanoyl-CoA (n-C14:0CoA) ⇌ 3-Oxohexadecanoyl-CoA + CoA  (cytosol)
   Genes: E1P53_RS14180 [WP_006900180_1] or E1P53_RS18415 [WP_006900462_1] or WP_006900928.1 or WP_006901470.1 or WP_006902177.1

9. Acetyl-CoA carboxylase (ACCOAC), EC 6.4.1.2
   Acetyl-CoA + ATP + Bicarbonate → ADP + H+ + Malonyl-CoA + Phosphate  (cytosol)
   Genes: (WP_006898848.1 and E1P53_RS19870 [WP_006901804_1]) or (E1P53_RS19870 [WP_006901804_1] and WP_040527339.1)

10. Malonyl-CoA-ACP transacylase (MCOATA), EC 2.3.1.86
   Acyl carrier protein + Malonyl-CoA ⇌ CoA + Malonyl-[acyl-carrier protein]  (cytosol)
   Genes: E1P53_RS06695 [WP_040527555_1]

11. Acyl-CoA dehydrogenase (hexadecanoyl-CoA) (ACOAD7f), EC 1.3.99.3
   FAD + Palmitoyl-CoA (n-C16:0CoA) ⇌ FADH2 + Trans-Hexadec-2-enoyl-CoA  (cytosol)
   Genes: E1P53_RS02090 [WP_006898746_1] or E1P53_RS15730 [WP_006898954_1] or WP_006899696.1 or WP_006899959.1 or WP_006900175.1 or WP_006900336.1 or WP_006900460.1 or WP_006901091.1

12. 3-cis-2-trans-enoyl-CoA isomerase (CTECOAI7), EC 5.3.3.8
   Hexadecenoyl-CoA (n-C16:1CoA) ⇌ Trans-Hexadec-2-enoyl-CoA  (cytosol)
   Genes: E1P53_RS01270 [WP_006898581_1] or E1P53_RS01645 [WP_006898655_1] or WP_006898947.1 or WP_006898990.1 or WP_006899834.1 or WP_006900906.1 or E1P53_RS13800 [WP_006901060_1]

13. 3-hydroxyacyl-CoA dehydratase (3-hydroxyhexadecanoyl-CoA) (ECOAH7), EC 4.2.1.74
   (S)-3-Hydroxyhexadecanoyl-CoA ⇌ H2O + Trans-Hexadec-2-enoyl-CoA  (cytosol)
   Genes: E1P53_RS01270 [WP_006898581_1] or E1P53_RS01645 [WP_006898655_1] or WP_006898947.1 or WP_006898990.1 or WP_006899834.1 or WP_006900345.1 or WP_006900905.1 or WP_006900906.1 or WP_006900944.1 or E1P53_RS13800 [WP_006901060_1]

14. Acyl-CoA dehydrogenase (butanoyl-CoA) (ACOAD1f), EC 1.3.99.3
   Butanoyl-CoA + FAD ⇌ Crotonoyl-CoA + FADH2  (cytosol)
   Genes: E1P53_RS02090 [WP_006898746_1] or E1P53_RS15730 [WP_006898954_1] or WP_006899696.1 or WP_006899959.1 or WP_006900175.1 or WP_006900336.1 or WP_006900457.1 or WP_006900460.1 or WP_006901091.1

15. 3-hydroxyacyl-CoA dehydratase (3-hydroxybutanoyl-CoA) (ECOAH1), EC 4.2.1.55
   (S)-3-Hydroxybutanoyl-CoA ⇌ Crotonoyl-CoA + H2O  (cytosol)
   Genes: E1P53_RS01270 [WP_006898581_1] or E1P53_RS01645 [WP_006898655_1] or WP_006898947.1 or WP_006898990.1 or WP_006899834.1 or WP_006900345.1 or WP_006900906.1 or E1P53_RS13800 [WP_006901060_1]

16. Acyl-CoA dehydrogenase (hexanoyl-CoA) (ACOAD2f), EC 1.3.99.3
   FAD + Hexanoyl-CoA (n-C6:0CoA) ⇌ FADH2 + Trans-Hex-2-enoyl-CoA  (cytosol)
   Genes: E1P53_RS02090 [WP_006898746_1] or E1P53_RS15730 [WP_006898954_1] or WP_006899696.1 or WP_006899959.1 or WP_006900175.1 or WP_006900336.1 or WP_006900457.1 or WP_006900460.1 or WP_006901091.1

17. 3-hydroxyacyl-CoA dehydratase (3-hydroxyhexanoyl-CoA) (ECOAH2), EC 4.2.1.74
   (S)-3-Hydroxyhexanoyl-CoA ⇌ H2O + Trans-Hex-2-enoyl-CoA  (cytosol)
   Genes: E1P53_RS01270 [WP_006898581_1] or E1P53_RS01645 [WP_006898655_1] or WP_006898947.1 or WP_006898990.1 or WP_006899834.1 or WP_006900345.1 or WP_006900905.1 or WP_006900906.1 or WP_006900944.1 or E1P53_RS13800 [WP_006901060_1]

18. Acyl-CoA dehydrogenase (octanoyl-CoA) (ACOAD3f), EC 1.3.99.3
   FAD + Octanoyl-CoA (n-C8:0CoA) ⇌ FADH2 + Trans-Oct-2-enoyl-CoA  (cytosol)
   Genes: E1P53_RS02090 [WP_006898746_1] or E1P53_RS15730 [WP_006898954_1] or WP_006899696.1 or WP_006899959.1 or WP_006900175.1 or WP_006900336.1 or WP_006900460.1 or WP_006901091.1

19. 3-hydroxyacyl-CoA dehydratase (3-hydroxyoctanoyl-CoA) (ECOAH3), EC 4.2.1.74
   (S)-3-Hydroxyoctanoyl-CoA ⇌ H2O + Trans-Oct-2-enoyl-CoA  (cytosol)
   Genes: E1P53_RS01270 [WP_006898581_1] or E1P53_RS01645 [WP_006898655_1] or WP_006898947.1 or WP_006898990.1 or WP_006899834.1 or WP_006900345.1 or WP_006900905.1 or WP_006900906.1 or WP_006900944.1 or E1P53_RS13800 [WP_006901060_1]

20. Acyl-CoA dehydrogenase (dodecanoyl-CoA) (ACOAD5f), EC 1.3.99.3
   Dodecanoyl-CoA (n-C12:0CoA) + FAD → Trans-Dodec-2-enoyl-CoA + FADH2  (cytosol)
   Genes: E1P53_RS02090 [WP_006898746_1] or E1P53_RS15730 [WP_006898954_1] or WP_006899696.1 or WP_006899959.1 or WP_006900175.1 or WP_006900336.1 or WP_006900460.1 or WP_006901091.1

21. 3-hydroxyacyl-CoA dehydratase (3-hydroxydodecanoyl-CoA) (ECOAH5), EC 4.2.1.74
   (S)-3-Hydroxydodecanoyl-CoA ⇌ Trans-Dodec-2-enoyl-CoA + H2O  (cytosol)
   Genes: E1P53_RS01270 [WP_006898581_1] or E1P53_RS01645 [WP_006898655_1] or WP_006898947.1 or WP_006898990.1 or WP_006899834.1 or WP_006900345.1 or WP_006900906.1 or E1P53_RS13800 [WP_006901060_1]

22. Acyl-CoA dehydrogenase (tetradecanoyl-CoA) (ACOAD6f), EC 1.3.99.3
   FAD + Tetradecanoyl-CoA (n-C14:0CoA) ⇌ FADH2 + Trans-Tetradec-2-enoyl-CoA  (cytosol)
   Genes: E1P53_RS02090 [WP_006898746_1] or E1P53_RS15730 [WP_006898954_1] or WP_006899696.1 or WP_006899959.1 or WP_006900175.1 or WP_006900336.1 or WP_006900460.1 or WP_006901091.1

23. 3-cis-2-trans-enoyl-CoA isomerase (CTECOAI6), EC 5.3.3.8
   Tetradecenoyl-CoA (n-C14:1CoA) ⇌ Trans-Tetradec-2-enoyl-CoA  (cytosol)
   Genes: E1P53_RS01270 [WP_006898581_1] or E1P53_RS01645 [WP_006898655_1] or WP_006898947.1 or WP_006898990.1 or WP_006899834.1 or WP_006900906.1 or E1P53_RS13800 [WP_006901060_1]

24. 3-hydroxyacyl-CoA dehydratase (3-hydroxytetradecanoyl-CoA) (ECOAH6), EC 4.2.1.74
   (S)-3-Hydroxytetradecanoyl-CoA ⇌ H2O + Trans-Tetradec-2-enoyl-CoA  (cytosol)
   Genes: E1P53_RS01270 [WP_006898581_1] or E1P53_RS01645 [WP_006898655_1] or WP_006898947.1 or WP_006898990.1 or WP_006899834.1 or WP_006900345.1 or WP_006900905.1 or WP_006900906.1 or WP_006900944.1 or E1P53_RS13800 [WP_006901060_1]

25. Acyl-CoA dehydrogenase (octadecanoyl-CoA) (ACOAD8f)
   FAD + Stearoyl-CoA (n-C18:0CoA) ⇌ FADH2 + Trans-Octadec-2-enoyl-CoA  (cytosol)
   Genes: E1P53_RS02090 [WP_006898746_1] or E1P53_RS15730 [WP_006898954_1] or WP_006899696.1 or WP_006899959.1 or WP_006900175.1 or WP_006900336.1 or WP_006900460.1 or WP_006901091.1

26. 3-cis-2-trans-enoyl-CoA isomerase (CTECOAI8), EC 5.3.3.8
   Octadecenoyl-CoA (n-C18:1CoA) ⇌ Trans-Octadec-2-enoyl-CoA  (cytosol)
   Genes: E1P53_RS01270 [WP_006898581_1] or E1P53_RS01645 [WP_006898655_1] or WP_006898947.1 or WP_006898990.1 or WP_006899834.1 or WP_006900906.1 or E1P53_RS13800 [WP_006901060_1]

27. 3-hydroxyacyl-CoA dehydratase (3-hydroxyoctadecanoyl-CoA) (ECOAH8), EC 4.2.1.134
   (S)-3-Hydroxyoctadecanoyl-CoA ⇌ H2O + Trans-Octadec-2-enoyl-CoA  (cytosol)
   Genes: E1P53_RS01270 [WP_006898581_1] or E1P53_RS01645 [WP_006898655_1] or WP_006898947.1 or WP_006898990.1 or WP_006899834.1 or WP_006900906.1 or E1P53_RS13800 [WP_006901060_1]

28. 3-hydroxyacyl-CoA dehydratase (3-hydroxydecanoyl-CoA) (ECOAH4), EC 4.2.1.74
   (S)-3-Hydroxydecanoyl-CoA ⇌ Trans-Dec-2-enoyl-CoA + H2O  (cytosol)
   Genes: E1P53_RS01270 [WP_006898581_1] or E1P53_RS01645 [WP_006898655_1] or WP_006898947.1 or WP_006898990.1 or WP_006899834.1 or WP_006900345.1 or WP_006900905.1 or WP_006900906.1 or WP_006900944.1 or E1P53_RS13800 [WP_006901060_1]

29. Acyl-CoA dehydrogenase (decanoyl-CoA) (ACOAD4f), EC 1.3.99.3
   Decanoyl-CoA (n-C10:0CoA) + FAD ⇌ Trans-Dec-2-enoyl-CoA + FADH2  (cytosol)
   Genes: E1P53_RS02090 [WP_006898746_1] or E1P53_RS15730 [WP_006898954_1] or WP_006899696.1 or WP_006899959.1 or WP_006900175.1 or WP_006900336.1 or WP_006900460.1 or WP_006901091.1

30. 3-hydroxyacyl-CoA dehydrogenase (acetoacetyl-CoA) (HACD1i), EC 1.1.1.35
   (S)-3-Hydroxybutanoyl-CoA + NAD+ → Acetoacetyl-CoA + H+ + NADH  (cytosol)
   Genes: WP_006900938.1

31. 3-hydroxyacyl-CoA dehydrogenase (3-oxohexanoyl-CoA) (HACD2i), EC 1.1.1.35
   (S)-3-Hydroxyhexanoyl-CoA + NAD+ → 3-Oxohexanoyl-CoA + H+ + NADH  (cytosol)
   Genes: WP_006900938.1

32. 3-hydroxyacyl-CoA dehydrogenase (3-oxooctanoyl-CoA) (HACD3i), EC 1.1.1.35
   (S)-3-Hydroxyoctanoyl-CoA + NAD+ → 3-Oxooctanoyl-CoA + H+ + NADH  (cytosol)
   Genes: WP_006900938.1

33. 3-hydroxyacyl-CoA dehydrogenase (3-oxodecanoyl-CoA) (HACD4i), EC 1.1.1.35
   (S)-3-Hydroxydecanoyl-CoA + NAD+ → 3-Oxodecanoyl-CoA + H+ + NADH  (cytosol)
   Genes: WP_006900938.1

34. 3-hydroxyacyl-CoA dehydrogenase (3-oxododecanoyl-CoA) (HACD5i), EC 1.1.1.35
   (S)-3-Hydroxydodecanoyl-CoA + NAD+ → 3-Oxododecanoyl-CoA + H+ + NADH  (cytosol)
   Genes: WP_006900938.1

35. Acetyl-CoA C-acyltransferase (decanoyl-CoA) (r) (ACACT5r), EC 2.3.1.9
   3-Oxododecanoyl-CoA + CoA → Acetyl-CoA + Decanoyl-CoA (n-C10:0CoA)  (cytosol)
   Genes: E1P53_RS14180 [WP_006900180_1] or E1P53_RS18415 [WP_006900462_1] or WP_006900928.1 or WP_006902177.1

36. 3-hydroxyacyl-CoA dehydrogenase (3-oxotetradecanoyl-CoA) (HACD6i), EC 1.1.1.35
   (S)-3-Hydroxytetradecanoyl-CoA + NAD+ → 3-Oxotetradecanoyl-CoA + H+ + NADH  (cytosol)
   Genes: WP_006900938.1

37. 3-hydroxyacyl-CoA dehydrogenase (3-oxohexadecanoyl-CoA) (HACD7i), EC 1.1.1.35
   (S)-3-Hydroxyhexadecanoyl-CoA + NAD+ → 3-Oxohexadecanoyl-CoA + H+ + NADH  (cytosol)
   Genes: WP_006900938.1

38. 3-hydroxyacyl-CoA dehydrogenase (3-oxooctadecanoyl-CoA), peroxisomal (HACD8), EC 1.1.1.35
   3-Oxooctadecanoyl-CoA + H+ + NADH ⇌ (S)-3-Hydroxyoctadecanoyl-CoA + NAD+  (cytosol)

Genes: WP_006899516.1, E1P53_RS14180, E1P53_RS18415, WP_006900928.1, WP_006902177.1, WP_040526981.1, WP_006901470.1, WP_006898848.1, E1P53_RS19870, WP_040527339.1, E1P53_RS02090, E1P53_RS15730, WP_006899696.1, WP_006899959.1, WP_006900175.1, WP_006900336.1, WP_006900457.1, WP_006900460.1, WP_006901091.1, E1P53_RS01270, E1P53_RS01645, WP_006898947.1, WP_006898990.1, WP_006899834.1, WP_006900906.1, E1P53_RS13800, WP_006900345.1, WP_006900905.1, WP_006900944.1, WP_006900938.1, WP_006900458.1, E1P53_RS06695